Organism: Zea mays Ki3
Source: MaizeGDB_E2P2_Ki3 E2P2 pathway table (computationally predicted pathway/genome database)

Reactions in order:
1. (R)-4'-phosphopantothenate + L-cysteine + CTP => (R)-4'-phosphopantothenoyl-L-cysteine + diphosphate + CMP + H+ (EC 6.3.2.5)
   enzyme: phosphopantothenate--cysteine ligase (CTP), encoded by Zm00029ab189390, Zm00029ab433180
2. H+ + (R)-4'-phosphopantothenoyl-L-cysteine => 4'-phosphopantetheine + CO2 (EC 4.1.1.36)
   enzyme: phosphopantothenoylcysteine decarboxylase, encoded by Zm00029ab005570, Zm00029ab123970, Zm00029ab389800
3. H+ + 4'-phosphopantetheine + ATP => 3'-dephospho-CoA + diphosphate (EC 2.7.7.3)
   enzyme: pantetheine-phosphate adenylyltransferase, encoded by Zm00029ab239850, Zm00029ab315630
4. 3'-dephospho-CoA + ATP => coenzyme A + ADP + H+ (EC 2.7.1.24)
   enzyme: dephospho-CoA kinase, encoded by Zm00029ab042350, Zm00029ab356340

Genes (9): Zm00029ab189390, Zm00029ab433180, Zm00029ab005570, Zm00029ab123970, Zm00029ab389800, Zm00029ab239850, Zm00029ab315630, Zm00029ab042350, Zm00029ab356340

This is the pathway coenzyme A biosynthesis I (prokaryotic)

Identifier: COA-PWY
Synonyms: CoA biosynthesis
Pathway class: Coenzyme A Biosynthesis
Linked pathways: (R)-4'-phosphopantothenate -> phosphopantothenate biosynthesis I; 3'-dephospho-CoA -> citrate lyase activation
Evidence in the reference record: experimental

Summary (from the reference record of this pathway):
General background: Coenzyme A (CoA) is a cofactor of ubiquitous occurrence in plants, bacteria and animals needed in a large number of enzymatic reactions central to intermediary metabolism, including the oxidation of fatty acids, carbohydrates, and amino acids. Coenzyme A is the common acyl carrier in prokaryotic and eukaryotic cells required for a multitude of reactions for both biosynthetic and degradative pathways amongst others forming derivatives that are key intermediates in energy metabolism [PMID 16415216]. The biosynthesis of CoA is of equal importance with regard to its recognition as a target for antibacterial drug discovery and to the association of human neurodegenerative disorder with mutations in pantothenate kinase [PMID 15893380]. About the pathway: The biosynthesis of CoA is carried out from pantothenate in five enzymatic steps. All of the enzymes involved have been recently identified in Arabidopsis thaliana and the metabolic sequence confirmed in vitro by combining the recombinant enzymes [PMID 12860978]. Pantothenate kinase, the enzyme catalyzing the first step, phosphorylates 4'-phosphopantothenate to 4'-phosphopantothenate followed by the addition of cysteine resulting in the formation of (R)-4'-phospho-N-pantothenoylcysteine (PPC). PPC is decarboxylated in the next reaction to 4'-phosphopantetheine and then in two successive reactions converted to CoA by the enzymatic action of 4'-phosphopantetheine adenylyltransferase and dephospho-CoA kinase [PMID 12860978] [PMID 12614618]. The reactions in the biosynthetic route towards CoA parallel the reaction sequence obtained in bacteria but differ regarding the functionality of the involved enzymes. In plants every step is catalyzed by single monofunctional enzymes, whereas in bacteria and mammals bifunctional enzymes are employed [PMID 16415216].
